Cell cycle organisation > mitosis and meiosis > metaphase to anaphase transition > Anaphase-Promoting Complex/Cyclosome (APC/C)-dependent ubiquitination > APC/C E3 ubiquitin protein ligase complex > platform subcomplex > component APC1
Spirodela polyrhiza, MapMan bin assignment (PLAZA 5.0)

Identifier: 13.3.3.1.1.1.1
Parent bin: Cell cycle organisation > mitosis and meiosis > metaphase to anaphase transition > Anaphase-Promoting Complex/Cyclosome (APC/C)-dependent ubiquitination > APC/C E3 ubiquitin protein ligase complex > platform subcomplex

Genes assigned to this bin (1):
- Spipo23G0036900
